A KEGG organism pathway
Organism: Clostridium pasteurianum DSM 525 = ATCC 6013 (Prokaryotes > Bacteria > Clostridia > Clostridium)
Projected from a reference pathway through KEGG orthologs, so not all of it need apply to this organism.

[Reaction sequence 1]
Step 1: D-Fructose 6-phosphate <=> D-Mannose 6-phosphate. D-Mannose 6-phosphate <=> D-Fructose 6-phosphate (R00772, EC 5.3.1.8). Catalysed by mannose-6-phosphate isomerase: manA (CPAST_c14550).
Step 2: D-Mannose 6-phosphate <=> D-Mannose 1-phosphate (R01818, EC 5.4.2.8). Catalysed by mannose-1-phosphate guanylyltransferase / phosphomannomutase: mpg1 (CPAST_c01790).
Step 3: D-Mannose 1-phosphate => GDP-mannose. GTP + D-Mannose 1-phosphate <=> Diphosphate + GDP-mannose (R00885, EC 2.7.7.13). Catalysed by mannose-1-phosphate guanylyltransferase: algA (CPAST_c06520), manC (CPAST_c35920); mannose-1-phosphate guanylyltransferase / phosphomannomutase: mpg1.

[Further reactions]
  D-Fructose => D-Fructose 6-phosphate. ATP + D-Fructose <=> ADP + D-Fructose 6-phosphate (R00760, EC 2.7.1.4). Catalysed by fructokinase: CPAST_c32860.
  D-Fructose 6-phosphate => D-Fructose 1,6-bisphosphate. ATP + D-Fructose 6-phosphate <=> ADP + D-Fructose 1,6-bisphosphate (R00756, EC 2.7.1.11). Catalysed by 6-phosphofructokinase 1: pfkA1 (CPAST_c27660).
  D-Fructose 1,6-bisphosphate => D-Fructose 6-phosphate. D-Fructose 1,6-bisphosphate + H2O <=> D-Fructose 6-phosphate + Orthophosphate (R00762, EC 3.1.3.11). Catalysed by fructose-1,6-bisphosphatase II: glpX (CPAST_c26210); fructose-1,6-bisphosphatase III: fbp (CPAST_c14760).
  D-Fructose 1,6-bisphosphate <=> D-Glyceraldehyde 3-phosphate. D-Fructose 1,6-bisphosphate <=> Glycerone phosphate + D-Glyceraldehyde 3-phosphate (R01068, EC 4.1.2.13). Catalysed by fructose-bisphosphate aldolase, class II: iolJ (CPAST_c10910), fba (CPAST_c13070).
  D-Glyceraldehyde 3-phosphate <=> Glycerone phosphate (R01015, EC 5.3.1.1). Catalysed by triosephosphate isomerase (TIM): tpiA (CPAST_c28180).
  D-Fructose 1-phosphate <=> Glycerone phosphate + D-Glyceraldehyde (R02568, EC 4.1.2.13). Catalysed by fructose-bisphosphate aldolase, class II: iolJ, fba.
  D-Fructose 1-phosphate => D-Fructose 1,6-bisphosphate. ATP + D-Fructose 1-phosphate <=> ADP + D-Fructose 1,6-bisphosphate (R13203, EC 2.7.1.56). Catalysed by 1-phosphofructokinase: fruK (CPAST_c39920).
  D-Fructose => D-Fructose 1-phosphate. Protein N(pi)-phospho-L-histidine + D-Fructose <=> Protein histidine + D-Fructose 1-phosphate (R03232, EC 2.7.1.202). Catalysed by fructose PTS system EIIBC or EIIC component: fruA2 (CPAST_c39140), fruA3 (CPAST_c39910).
  D-Mannose => D-Mannose 6-phosphate. Protein N(pi)-phospho-L-histidine + D-Mannose <=> Protein histidine + D-Mannose 6-phosphate (R02630, EC 2.7.1.191). Catalysed by mannose PTS system EIIA component: manX2 (CPAST_c36260); mannose PTS system EIIAB component: manX1 (CPAST_c36240); mannose PTS system EIIC component: sorA2 (CPAST_c36230); mannose PTS system EIID component: manZ1 (CPAST_c31860), manZ2 (CPAST_c36220).
  Fructan => D-Fructose. Fructan(n+1) + H2O <=> D-Fructose + Fructan(n) (R00879, EC 3.2.1.80). Catalysed by fructan beta-fructosidase: CPAST_c07400.
  D-Sorbitol => Sorbitol 6-phosphate. Protein N(pi)-phospho-L-histidine + D-Sorbitol <=> Protein histidine + Sorbitol 6-phosphate (R05820, EC 2.7.1.198). Catalysed by glucitol/sorbitol PTS system EIIA component: CPAST_c28750; glucitol/sorbitol PTS system EIIB component: srlE (CPAST_c28760); glucitol/sorbitol PTS system EIIC component: srlA (CPAST_c28770).
  Sorbitol 6-phosphate <=> Sorbose 1-phosphate. Sorbitol 6-phosphate + NADP+ <=> Sorbose 1-phosphate + NADPH + H+ (R03234, EC 1.1.1.-). Catalysed by L-sorbose 1-phosphate reductase: sorE (CPAST_c28960).
  Sorbitol 6-phosphate <=> D-Fructose 6-phosphate. Sorbitol 6-phosphate + NAD+ <=> D-Fructose 6-phosphate + NADH + H+ (R07133, EC 1.1.1.140). Catalysed by sorbitol-6-phosphate 2-dehydrogenase: sorD1 (CPAST_c28790), sorD2 (CPAST_c29010).
  D-Allose 6-phosphate <=> D-Allulose 6-phosphate (R09030, EC 5.3.1.6). Catalysed by ribose 5-phosphate isomerase B: rpiB1 (CPAST_c02710), rpiB2 (CPAST_c32120).
  L-Sorbose => Sorbose 1-phosphate. Protein N(pi)-phospho-L-histidine + L-Sorbose <=> Protein histidine + Sorbose 1-phosphate (R04076, EC 2.7.1.206). Catalysed by sorbose PTS system EIIA component: CPAST_c29000; sorbose PTS system EIIB component: sorB (CPAST_c28990); sorbose PTS system EIIC component: sorA1 (CPAST_c28980); sorbose PTS system EIID component: sorM (CPAST_c28970).
  D-Mannitol 1-phosphate <=> D-Fructose 6-phosphate. D-Mannitol 1-phosphate + NAD+ <=> D-Fructose 6-phosphate + NADH + H+ (R00758, EC 1.1.1.17). Catalysed by mannitol-1-phosphate 5-dehydrogenase: mtlD (CPAST_c28810).
  Mannitol => D-Mannitol 1-phosphate. Protein N(pi)-phospho-L-histidine + Mannitol <=> Protein histidine + D-Mannitol 1-phosphate (R02704, EC 2.7.1.197). Catalysed by mannitol PTS system EIIA component: mtlF (CPAST_c28820); mannitol PTS system EIICBA or EIICB component: mtlA (CPAST_c28840).

The pathway described above: Fructose and mannose metabolism - Clostridium pasteurianum DSM 525 = ATCC 6013
KEGG pathway cpae00051
Class: Metabolism > Carbohydrate metabolism

[Modules complete in this genome]
  GDP-Man biosynthesis, Fru-6P => GDP-Man (M01000)
